Fatty acid beta-oxidation in Amphritea japonica ATCC BAA-1530

Class: Lipid metabolism. Proteins placed by automatic annotation (unreviewed entries).

Member: acetyl-CoA C-acyltransferase (EC 2.3.1.16). Genes: fadA (AMJAP_2912, A0A7R6P540)
  an acyl-CoA + acetyl-CoA = a 3-oxoacyl-CoA + CoA [RHEA:21564]
Member: 3-hydroxyacyl-CoA dehydrogenase (EC 1.1.1.35). Genes: AMJAP_2913 (A0A7R6P5B4), AMJAP_2532 (A0A7R6STV9)
  a (3S)-3-hydroxyacyl-CoA + NAD(+) = a 3-oxoacyl-CoA + NADH + H(+) [RHEA:22432]
